Valine, leucine, and isoleucine metabolism in Rhodoferax saidenbachensis DSM 22694
Subsystem of EMBL GEMs Rhodoferax saidenbachensis DSM 22694, a genome-scale metabolic model of Rhodoferax saidenbachensis DSM 22694. It holds 19 reactions and 20 genes.
The model file names no subsystems; reactions are grouped by the subsystem or pathway that their identifiers have in BiGG, VMH, KEGG or MetaCyc, so a group may be only a fragment of its pathway.

- H2O + (S)-3-Hydroxyisobutyryl-CoA → CoA + H+ + 3-Hydroxy-2-methylpropanoate in the cytosol. 3-hydroxyisobutyryl-CoA hydrolase (EC 3.1.2.4), no gene assigned.
- NAD+ + 3-Hydroxy-2-methylpropanoate → H+ + NADH + (S)-Methylmalonate semialdehyde in the cytosol. 3-hydroxyisobutyrate dehydrogenase (EC 1.1.1.35), encoded by WP_029709724.1 or WP_037248331.1.
- H+ + 2 Pyruvate → (S)-2-Acetolactate + CO2 in the cytosol. Acetolactate synthase (EC 2.2.1.6), encoded by WP_029705803.1 and WP_029705804.1.
- (R)-2,3-Dihydroxy-3-methylbutanoate + NADP+ ⇌ (S)-2-Acetolactate + H+ + NADPH in the cytosol. Ketol-acid reductoisomerase (2,3-dihydroxy-3-methylbutanoate) (EC 1.1.1.86), encoded by WP_029705802.1.
- O2 + 2 Isobutyryl-CoA → 2 H2O + 2 2-Methylprop-2-enoyl-CoA in the cytosol. Acyl CoA dehydrogenase  isobutyryl CoA (EC 1.3.99.2), encoded by WP_029705397.1.
- (R)-2,3-Dihydroxy-3-methylbutanoate → 3-Methyl-2-oxobutanoate + H2O in the cytosol. Dihydroxy-acid dehydratase (2,3-dihydroxy-3-methylbutanoate) (EC 4.2.1.9), encoded by WP_029705770.1 or WP_029706517.1 or WP_029706806.1.
- 3-Methyl-2-oxobutanoate + Acetyl-CoA + H2O → 3-Carboxy-3-hydroxy-4-methylpentanoate + CoA + H+ in the cytosol. 2-isopropylmalate synthase (EC 2.3.3.13), encoded by WP_029705800.1 or WP_051391622.1 or WP_076069819.1.
- 2-Isopropylmaleate + H2O ⇌ 3-Carboxy-3-hydroxy-4-methylpentanoate in the cytosol. 2-isopropylmalate hydratase (EC 4.2.1.33), encoded by WP_029706839.1 or (WP_029706839.1 and WP_029706841.1).
- 2-Oxoglutarate + L-Valine ⇌ 3-Methyl-2-oxobutanoate + L-Glutamate in the cytosol. Valine transaminase (EC 2.6.1.6), encoded by WP_029705325.1 or WP_029707865.1.
- 2-Oxoglutarate + L-Isoleucine ⇌ (S)-3-Methyl-2-oxopentanoate + L-Glutamate in the cytosol. Isoleucine transaminase (EC 2.6.1.42), encoded by WP_029705325.1 or WP_029707865.1.
- 2-Oxoglutarate + L-Leucine ⇌ 4-Methyl-2-oxopentanoate + L-Glutamate in the cytosol. Leucine transaminase (EC 2.6.1.67), encoded by WP_029705325.1.
- 4-Methyl-2-oxopentanoate + L-Glutamate → 2-Oxoglutarate + L-Leucine in the cytosol. Leucine transaminase (irreversible) (EC 2.6.1.67), encoded by WP_029707865.1.
- 3-Carboxy-2-hydroxy-4-methylpentanoate + NAD+ → 3-Carboxy-4-methyl-2-oxopentanoate + H+ + NADH in the cytosol. 3-isopropylmalate dehydrogenase (EC 1.1.1.85), encoded by WP_029706842.1.
- 3-Carboxy-4-methyl-2-oxopentanoate + H+ → 4-Methyl-2-oxopentanoate + CO2 in the cytosol. 2-Oxo-4-methyl-3-carboxypentanoate decarboxylation (EC 1.1.1.85), spontaneous (no gene).
- 3-Carboxy-2-hydroxy-4-methylpentanoate ⇌ 2-Isopropylmaleate + H2O in the cytosol. 3-isopropylmalate dehydratase (EC 4.2.1.33), encoded by WP_029706839.1 or (WP_029706839.1 and WP_029706841.1).
- L-Threonine → 2-Oxobutanoate + Ammonium in the cytosol. L-threonine deaminase (EC 4.3.1.19), encoded by WP_029707065.1 or WP_029708838.1 or WP_029709311.1.
- 2-Oxobutanoate + H+ + Pyruvate → (S)-2-Aceto-2-hydroxybutanoate + CO2 in the cytosol. 2-aceto-2-hydroxybutanoate synthase (EC 2.2.1.6), encoded by WP_029705803.1 and WP_029705804.1.
- (S)-2-Aceto-2-hydroxybutanoate + H+ + NADPH ⇌ (R)-2,3-Dihydroxy-3-methylpentanoate + NADP+ in the cytosol. Ketol-acid reductoisomerase (2-Acetolactate) (EC 1.1.1.86), encoded by WP_029705802.1.
- (R)-2,3-Dihydroxy-3-methylpentanoate → (S)-3-Methyl-2-oxopentanoate + H2O in the cytosol. Dihydroxy-acid dehydratase (2,3-dihydroxy-3-methylpentanoate) (EC 4.2.1.9), encoded by WP_029705770.1 or WP_029706517.1 or WP_029706806.1.